# A0A8I6G664
Organism: Rattus norvegicus (translated from human by orthology)
Identifier: A0A8I6G664

Regulation collected from pathway and interaction resources:
1. Eif4ebp1 (Eukaryotic translation initiation factor 4E-binding protein 1) inhibits (majority of sources) or activates A0A8I6G664 [BioGRID, CA1, CancerCellMap, Cui2007, DIP, ELM, HINT, HPRD, HuRI, InnateDB, IntAct, KEGG, LMPID, Lit-BM-17, NetPath, SIGNOR, SPIKE, Wang; PMID 10364159, 10405182, 10698949, 11605658, 12071973, 12588975, 12747804, 16242075, 18957614, 21798997, 7935836, 12105188, 18955708, 20880835, 21191102, 22678294, 10394359, 10406811, 10022874, 10330171, 10772338, 12867426, 15153109, 16271312, 17316564, 17353931, 17631896, 19834456, 20224576, 22178476, 24211447, 24931163, 25702871, 27592390, 33852892, 33961781, 7651417, 8521827, 11553333, 15094042, 16648488, 16824195, 17254965, 8816458, 12482586, 12604610, 12747827, 16189514, 16467844, 17689282, 16504179, 24722188, 25416956, 32296183, 10753870, 15767663, 16798736, 22509910, 22586265, 26186194, 23584478, 11146653, 15550948, 15661536]
2. Eif4g1 activates A0A8I6G664 [BioGRID, Cui2007, DIP, HINT, HPRD, InnateDB, IntAct, LMPID, Lit-BM-17, MPPI, SPIKE, Wang; PMID 10600798, 20212144, 20360945, 6853548, 18955708, 21191102, 23665581, 15153109, 15361857, 19440045, 23094039, 25923732, 27592390, 27773676, 29987188, 30881679, 33961781, 7651417, 8521827, 9418880, 9878069, 12071973, 16281055, 16541103, 16648488, 9372926, 16467844, 17689282, 10753870, 16720573, 22509910, 22586265, 26186194, 17145710]
3. Mknk2 (MAP kinase-interacting serine/threonine-protein kinase 2) activates A0A8I6G664 [Cui2007, HPRD, HPRD-phos, InnateDB, KEGG, PhosphoNetworks, PhosphoPoint, PhosphoSite, REACH, RLIMS-P, SIGNOR, SignaLink3, Sparser, Wang, dbPTM, iPTMnet, phosphoELM; PMID 12897141, 9155017, 11463832, 11723111, 7782323, 8662663, 95301551, 9878069, 11154262, 15851026, 16540463, 17724079, 20374746, 20722422, 21734645, 21949767, 22392765, 23550651, 24504069, 25193863, 25403230, 26097864, 26268528, 27050281, 23331499, 7665584]
4. Eif4ebp2 inhibits A0A8I6G664 [DIP, ELM, HINT, HPRD, HuRI, InnateDB, IntAct, LMPID, Lit-BM-17, SPIKE; PMID 24207126, 10406811, 15153109, 16271312, 17316564, 21661078, 33961781, 7651417, 7935836, 8939971, 16189514, 24722188, 25416956, 31515488, 32296183, 20347422, 26186194, 11847216, 15550948]
5. Prkca activates A0A8I6G664 [CA1, Cui2007, HPRD, HPRD-phos, Kinexus, NetworKIN, PhosphoPoint, PhosphoSite, SIGNOR, Wang, iPTMnet, phosphoELM; PMID 1911648, 2355012, 8662663, 11463832, 11723111, 12897141, 17570479, 9155017, 95301551, 9878069]
6. Prkcb (Protein kinase C beta type) activates A0A8I6G664 [HPRD, HPRD-phos, PhosphoPoint, PhosphoSite, SIGNOR, iPTMnet, phosphoELM; PMID 8662663, 11463832, 11723111, 12897141, 9155017, 95301551, 9878069]
7. Prkcg (Protein kinase C gamma type) acts on A0A8I6G664 [HPRD, HPRD-phos, PhosphoPoint, PhosphoSite, SIGNOR, iPTMnet, phosphoELM; PMID 8662663, 11463832, 11723111, 12897141, 9155017, 95301551, 9878069]
8. A0A8I6A1T4 inhibits A0A8I6G664 [CA1, Cui2007, HPRD, InnateDB, Wang; PMID 10944120, 10394359, 16467844]
9. Card14 activates A0A8I6G664 [CA1, Cui2007, Wang; PMID 10022874, 9155017]
10. Elavl1 (ELAV-like protein 1) activates A0A8I6G664 [HINT, SPIKE, Wang; PMID 15257295, 19114552]
11. Myc (Myc proto-oncogene protein) activates A0A8I6G664 [SPIKE, Wang; PMID 16915296, 18593934]
12. A0A8I5ZXM5 activates A0A8I6G664 [SIGNOR; PMID 28073841]
13. A6I8E5 acts on A0A8I6G664 [RLIMS-P, iPTMnet; PMID 7782349]
14. Birc2 inhibits A0A8I6G664 [SIGNOR; PMID 28852129]
15. Eif4a2 activates A0A8I6G664 [InnateDB, SPIKE, Wang; PMID 17353931]
16. F8WG62 activates A0A8I6G664 [SPIKE; PMID 16024782]
17. LOC100359916 activates A0A8I6G664 [SPIKE; PMID 16024782]
18. Mapkapk5 acts on A0A8I6G664 [HPRD, PhosphoPoint; PMID 9628874]
19. Mtor inhibits A0A8I6G664 [SIGNOR, Wang; PMID 35697076]
20. Nup214 activates A0A8I6G664 [Sparser, Wang; PMID 24073922]
21. Pabpc1 activates A0A8I6G664 [SIGNOR, Wang; PMID 30209168]
22. Ppp2ca (Serine/threonine-protein phosphatase 2A catalytic subunit alpha isoform) inhibits A0A8I6G664 [SIGNOR; PMID 20927323]
23. Ppp2cal1 inhibits A0A8I6G664 [SIGNOR; PMID 20927323]
24. Stub1 (E3 ubiquitin-protein ligase CHIP) inhibits A0A8I6G664 [SIGNOR; PMID 28852129]
25. Signalling regulators without a cited paper, each activates A0A8I6G664: A0A0G2JTH3, A0A8I5XWH8, A0A8I6GFV1, A6J0D1, A6J711, A6JJR8, A6K571, A6KQJ8, A6KSB7, Aaas, Casp2, Casp3, Casp6, Casp7, Casp8, Eif4h, Mapk11, Max, Nup188, Nup205, Nup210, Nup35, Nup43, Nup50, Nup85, Nup88, Nup93, Nup98, Pan3, Ppp2r5d, Rheb, Seh1l, Tpr [Wang]
26. Signalling regulators without a cited paper, each inhibits A0A8I6G664: Ebp [Cui2007, Wang]; Mlst8, Rptor, Tp53 [Wang]
27. Myc (Myc proto-oncogene protein) induces transcription of A0A8I6G664 [DoRothEA-A, DoRothEA-reviews, ExTRI, HTRI, HTRIdb, RegNetwork, TFactS, TRED, DoRothEA confidence A; PMID 12695333, 14519204, 15094771, 16112647, 18593934, 22456335, 24814906, 8756633]
28. A0A0G2JSI8 regulates transcription of A0A8I6G664 [HTRIdb; PMID 20610535]
29. Foxp3 regulates transcription of A0A8I6G664 [HTRIdb; PMID 20554955]
30. Binding partners, no direction known: A0A8I6G664 [HINT, HPRD; PMID 17631896, 19440045, 22178476, 23094039, 25049413, 27592390, 27773676, 30881679, 33892272, 35982046, 37471629, 12482586]; A6JI86 [HPRD, SPIKE; PMID 15247416, 17145710]; Eif3a [Cui2007, Wang]; Eif4a1 [HINT, InnateDB, IntAct, SPIKE, Wang; PMID 17353931, 33961781, 35271311, 17145710]; Eif4enif1 [HINT, HPRD, InnateDB, IntAct, Lit-BM-17, SPIKE; PMID 10856257, 33961781, 34133714, 16189514, 16467844, 19060904, 25416956, 24722188, 26186194, 16713569]; Gemin5 [LMPID, SPIKE; PMID 16739988, 17145710]; Kank2 [HuRI, IntAct; PMID 24722188, 25416956, 32296183]; Vcl [HINT, InnateDB, SPIKE; PMID 15163412, 16189514]